Phenazine biosynthesis - Cupriavidus basilensis
KEGG pathway cbw00405
Organism: Cupriavidus basilensis (Prokaryotes > Bacteria > Betaproteobacteria > Cupriavidus)
Projected from a reference pathway through KEGG orthologs, so not all of it need apply to this organism.
Class: Metabolism > Biosynthesis of other secondary metabolites

Reactions
- 5-Methylphenazine-1-carboxylate => Pyocyanine. 5-Methylphenazine-1-carboxylate + NADH + Oxygen <=> Pyocyanine + NAD+ + CO2 + H2O (R11346, EC 1.14.13.218). Catalysed by 5-methylphenazine-1-carboxylate 1-monooxygenase: RR42_m0670.
- Chorismate => Anthranilate. Chorismate + L-Glutamine <=> Anthranilate + Pyruvate + L-Glutamate (R00986, EC 4.1.3.27). Catalysed by anthranilate synthase component I: RR42_m3726; anthranilate synthase component II: RR42_m3727.
- Phenazine-1-carboxylate => 1-Hydroxyphenazine. Phenazine-1-carboxylate + NADH + Oxygen + H+ <=> 1-Hydroxyphenazine + NAD+ + CO2 + H2O (R11578, EC 1.14.13.218). Catalysed by 5-methylphenazine-1-carboxylate 1-monooxygenase: RR42_m0670.
